Organism: Homo sapiens
Evidence: text mining, prediction, high-throughput screens or automatic expansion of pathway diagrams; not curated as such by hand

Text-mined or predicted regulation:
- Transcription factors without a cited paper, each regulates transcription of [this gene product]: CTCF, EGR1, ETS1 [PAZAR, DoRothEA confidence D]

Intercellular roles and location: ecm, extracellular, intracellular

Target: NAPRT
Identifier: Q6XQN6
Protein name: Nicotinate phosphoribosyltransferase